AGORA2 Enterorhabdus caecimuris B7: Pyrimidine synthesis
Organism: Enterorhabdus caecimuris B7
9 reactions and 11 genes.

- L-aspartate + Carbamoyl phosphate → N-Carbamoyl-L-aspartate + proton + hydrogenphosphate in the cytosol. aspartate carbamoyltransferase (EC 2.1.3.2), encoded by C811_RS07335.
- (S)-dihydroorotate + Water ⇌ N-Carbamoyl-L-aspartate + proton in the cytosol. Dihydroorotase (EC 3.5.2.3), encoded by C811_RS07330.
- ATP + L-glutamine + Water + UTP → ADP + CTP + L-glutamate + 2 proton + hydrogenphosphate in the cytosol. CTP Synthase (Glutamine) (EC 6.3.4.2), encoded by C811_RS08635.
- (S)-dihydroorotate + Ubiquinone-8 → Orotate + Ubiquinol-8 in the cytosol. dihydoorotic acid dehydrogenase (quinone8) (EC 1.3.5.2), encoded by C811_RS07305 and C811_RS07300.
- Orotate + 5-Phospho-alpha-D-ribose 1-diphosphate → Orotidine 5-phosphate + Diphosphate in the cytosol. Orotidine-5-phosphate pyrophosphate phosphoribosyltransferase (EC 2.4.2.10), encoded by pyrE [C811_RS08225].
- proton + Orotidine 5-phosphate → Carbon dioxide + UMP in the cytosol. Orotidine-5-Phosphate Decarboxylase (EC 4.1.1.23), encoded by pyrF [C811_RS07295].
- (S)-dihydroorotate + Menaquinone 8 → Menaquinol 8 + Orotate in the cytosol. dihydroorotic acid (menaquinone-8) (EC 1.3.5.2), encoded by C811_RS07300 and C811_RS07305.
- GTP + Thymidine → dTMP + GDP + proton in the cytosol. thymidine kinase GTPThymidine (EC 2.7.1.21), no gene assigned.
- alpha-D-Ribose 5-phosphate + uracil ⇌ Water + Pseudouridine 5-phosphate in the cytosol. yUMP synthetase (EC 4.2.1.70), encoded by (truB [C811_RS06395] and truA [C811_RS05415]) or unknown genes and C811_RS05625 and C811_RS06595 and unknown genes.